Pseudoduganella sp. R-34

Carbohydrate-active enzymes of this genome, by CAZy family (locus or protein name [GenBank protein]).
Taxonomy ID: 3404062
Lineage: cellular organisms; Bacteria; Pseudomonadati; Pseudomonadota; Betaproteobacteria; Burkholderiales; Oxalobacteraceae; Telluria group; Pseudoduganella; unclassified Pseudoduganella
Glycoside Hydrolases (GH) in 113 proteins; GlycosylTransferases (GT) in 49 proteins; Polysaccharide Lyases (PL) in 9 proteins; Carbohydrate Esterases (CE) in 10 proteins; Carbohydrate-Binding Modules (CBM) in 26 proteins

GH1 (4): ACN9MW_17900 (fragment) [XRS33414.1]; ACN9MW_11040 [XRS38021.1]; ACN9MW_17905 (fragment) [XRS33415.1]; ACN9MW_11975 [XRS38198.1]
GH1+GT4 (1): ACN9MW_17255 [XRS33289.1]
GH2 (7): ACN9MW_14120 [XRS38601.1]; ACN9MW_18520 [XRS33534.1]; ACN9MW_17260 [XRS33290.1]; ACN9MW_08165 [XRS37470.1]; ACN9MW_08760 (fragment) [XRS37585.1]; ACN9MW_08770 (fragment) [XRS37587.1]; ACN9MW_09015 [XRS37632.1]
GH2+GH43+CBM91 (1): ACN9MW_29115 [XRS35547.1]
GH3 (4): ACN9MW_09725 [XRS37769.1]; ACN9MW_11045 [XRS38022.1]; ACN9MW_14030 [XRS38584.1]; ACN9MW_03575 [XRS36594.1]
GH5 (1): ACN9MW_14020 [XRS38582.1]
GH10 (1): ACN9MW_03620 [XRS36602.1]
GH13 (4): ACN9MW_25800 [XRS34911.1]; ACN9MW_25720 [XRS34895.1]; ACN9MW_25830 [XRS34917.1]; ACN9MW_30075 [XRS35730.1]
GH13+CBM20 (1): ACN9MW_26690 [XRS35083.1]
GH18 (1): ACN9MW_09570 [XRS37739.1]
GH20 (1): ACN9MW_20195 [XRS33851.1]
GH23 (4): ACN9MW_02630 [XRS36419.1]; ACN9MW_11790 [XRS38164.1]; ACN9MW_27675 [XRS35265.1]; ACN9MW_03355 [XRS36556.1]
GH23+CBM50 (1): ACN9MW_13135 [XRS38419.1]
GH24 (1): ACN9MW_30615 [XRS35836.1]
GH27 (1): ACN9MW_14095 [XRS38596.1]
GH28 (5): ACN9MW_08725 [XRS37578.1]; ACN9MW_12765 [XRS38347.1]; ACN9MW_12745 [XRS38343.1]; ACN9MW_29125 [XRS35549.1]; ACN9MW_26665 [XRS35078.1]
GH29 (4): ACN9MW_13910 [XRS38561.1]; ACN9MW_14130 [XRS38603.1]; ACN9MW_18120 [XRS33456.1]; ACN9MW_13915 [XRS38562.1]
GH31 (5): ACN9MW_25815 [XRS34914.1]; ACN9MW_11920 [XRS38188.1]; ACN9MW_08195 [XRS37476.1]; ACN9MW_14115 [XRS38600.1]; ACN9MW_14080 [XRS38593.1]
GH31+CBMnc+CBMnc (1): ACN9MW_29715 [XRS35660.1]
GH33 (1): ACN9MW_21455 [XRS34078.1]
GH35 (3): ACN9MW_14170 [XRS38611.1]; ACN9MW_14140 [XRS38605.1]; ACN9MW_14150 [XRS38607.1]
GH35+CBM32 (1): ACN9MW_09010 [XRS37631.1]
GH36 (1): ACN9MW_19380 [XRS33695.1]
GH39 (1): ACN9MW_14090 [XRS38595.1]
GH42 (2): ACN9MW_18115 [XRS33455.1]; ACN9MW_14015 [XRS38581.1]
GH43 (5): ACN9MW_09050 [XRS37639.1]; ACN9MW_09125 [XRS37653.1]; ACN9MW_17880 [XRS33411.1]; ACN9MW_09090 [XRS37647.1]; ACN9MW_09095 [XRS37648.1]
GH43+CBM13 (1): ACN9MW_03930 [XRS36663.1]
GH43+CBM6 (1): ACN9MW_18070 [XRS33446.1]
GH43+CBM91 (2): ACN9MW_26635 [XRS35072.1]; ACN9MW_14075 [XRS38592.1]
GH43+GH159 (1): ACN9MW_08680 [XRS37571.1]
GH51 (1): ACN9MW_09085 [XRS37646.1]
GH53 (1): ACN9MW_12720 [XRS38338.1]
GH65 (1): ACN9MW_02790 [XRS36448.1]
GH67 (1): ACN9MW_03625 [XRS36603.1]
GH73 (2): ACN9MW_19120 [XRS33645.1]; ACN9MW_24815 (FlgJ) [XRS34720.1]
GH74 (5): ACN9MW_14050 [XRS38588.1]; ACN9MW_13990 [XRS38576.1]; ACN9MW_11910 [XRS38186.1]; ACN9MW_18125 [XRS33457.1]; ACN9MW_14045 [XRS38587.1]
GH88 (1): ACN9MW_29165 [XRS35557.1]
GH92 (3): ACN9MW_03420 [XRS36567.1]; ACN9MW_03425 [XRS36568.1]; ACN9MW_08185 [XRS37474.1]
GH95 (1): ACN9MW_23005 [XRS34375.1]
GH97 (4): ACN9MW_14110 [XRS38599.1]; ACN9MW_11570 [XRS38969.1]; ACN9MW_13890 [XRS38557.1]; ACN9MW_09080 [XRS37645.1]
GH102 (1): ACN9MW_05650 [XRS36998.1]
GH103 (1): ACN9MW_10175 (MltB) [XRS37857.1]
GH105 (3): ACN9MW_08975 [XRS37624.1]; ACN9MW_26655 [XRS35076.1]; ACN9MW_08755 [XRS37584.1]
GH108 (1): ACN9MW_28130 [XRS35354.1]
GH109 (1): ACN9MW_29705 [XRS35658.1]
GH114 (1): ACN9MW_04420 [XRS36757.1]
GH115 (2): ACN9MW_14155 [XRS38608.1]; ACN9MW_03615 [XRS36601.1]
GH119+CBM25+CBM20 (1): ACN9MW_06720 [XRS37193.1]
GH146 (1): ACN9MW_09100 [XRS37649.1]
GH154 (1): ACN9MW_08980 [XRS37625.1]
GHnc (1): ACN9MW_31920 [XRS39152.1]
GHnc+CBM50 (1): ACN9MW_22485 [XRS34279.1]
GT1 (4): ACN9MW_28255 [XRS35379.1]; ACN9MW_17485 (fragment) [XRS33334.1]; ACN9MW_02610 [XRS36415.1]; ACN9MW_29555 [XRS35631.1]
GT2 (9): ACN9MW_26475 [XRS35041.1]; ACN9MW_05215 (fragment) [XRS36914.1]; ACN9MW_02810 [XRS36452.1]; ACN9MW_17710 [XRS33379.1]; ACN9MW_05140 [XRS36899.1]; ACN9MW_05155 [XRS36902.1]; ACN9MW_14695 [XRS38711.1]; ACN9MW_05240 [XRS36919.1]; ACN9MW_26360 [XRS39057.1]
GT2+GT2 (1): ACN9MW_05195 [XRS36910.1]
GT2+GT4 (1): ACN9MW_16755 [XRS33190.1]
GT4 (12): ACN9MW_02720 [XRS38920.1]; ACN9MW_16130 [XRS33076.1]; ACN9MW_10575 [XRS37934.1]; ACN9MW_29880 [XRS35691.1]; ACN9MW_02725 [XRS36436.1]; ACN9MW_10600 [XRS37939.1]; ACN9MW_13030 (SenB) [XRS38398.1]; ACN9MW_05255 [XRS36922.1]; ACN9MW_05260 [XRS36923.1]; ACN9MW_02710 [XRS36434.1]; ACN9MW_10585 (fragment) [XRS37936.1]; ACN9MW_16765 [XRS33192.1]
GT9 (2): ACN9MW_26470 (WaaF) (fragment) [XRS39058.1]; ACN9MW_27220 (WaaC) [XRS35181.1]
GT19 (1): ACN9MW_18400 (LpxB) [XRS33510.1]
GT25 (1): ACN9MW_01785 [XRS36259.1]
GT28 (1): ACN9MW_07545 (MurG) [XRS37352.1]
GT30 (1): ACN9MW_27215 (WaaA) [XRS35180.1]
GT51 (4): ACN9MW_20225 [XRS33857.1]; ACN9MW_15545 [XRS38991.1]; ACN9MW_04180 [XRS38930.1]; ACN9MW_27355 (MtgA) [XRS35206.1]
GT84+GH189+GH94 (1): ACN9MW_03700 [XRS36618.1]
GT104 (1): ACN9MW_21275 (EarP) [XRS34051.1]
GT119 (3): ACN9MW_16850 (RodA) [XRS33209.1]; ACN9MW_06170 (RodA) [XRS37087.1]; ACN9MW_07540 (FtsW) [XRS37351.1]
GT121 (1): ACN9MW_01780 [XRS36258.1]
GTnc (4): ACN9MW_02545 [XRS36402.1]; ACN9MW_10565 [XRS37932.1]; ACN9MW_05180 [XRS36907.1]; ACN9MW_02700 [XRS36432.1]
PL1 (2): ACN9MW_00840 [XRS36075.1]; ACN9MW_23010 [XRS34376.1]
PL1+CBM66+CE8 (1): ACN9MW_11405 [XRS38093.1]
PL4 (1): ACN9MW_18525 [XRS33535.1]
PL12 (1): ACN9MW_10590 [XRS37937.1]
PL15 (1): ACN9MW_10555 [XRS37930.1]
PL26 (1): ACN9MW_08775 [XRS37588.1]
PL42 (1): ACN9MW_08965 [XRS37622.1]
CE4 (1): ACN9MW_07780 (PuuE) [XRS37393.1]
CE8 (1): ACN9MW_12760 [XRS38346.1]
CE9 (2): ACN9MW_29740 [XRS35665.1]; ACN9MW_09750 (NagA) [XRS37774.1]
CE11 (1): ACN9MW_07600 (LpxC) [XRS37361.1]
CE12+CE12 (1): ACN9MW_08750 [XRS37583.1]
CE12+GH43 (1): ACN9MW_08765 [XRS37586.1]
CE12+PL1 (1): ACN9MW_26630 [XRS35071.1]
CE20 (1): ACN9MW_14100 [XRS38597.1]
CBM5+CBM5+GH18 (2): ACN9MW_01425 [XRS36189.1]; ACN9MW_01415 [XRS36187.1]
CBM5+GH19 (1): ACN9MW_01430 [XRS36190.1]
CBM13 (1): ACN9MW_04675 [XRS36808.1]
CBM13+GH43 (1): ACN9MW_29675 [XRS35653.1]
CBM32+CBM32 (1): ACN9MW_17180 [XRS33274.1]
CBM48+GH13 (2): ACN9MW_11380 [XRS38088.1]; ACN9MW_25760 [XRS34903.1]
CBM50 (3): ACN9MW_23165 [XRS34406.1]; ACN9MW_06355 [XRS37122.1]; ACN9MW_29635 [XRS35646.1]
CBM108+CBMnc (1): ACN9MW_18065 [XRS33445.1]